Saccharomyces cerevisiae YJM1338
================================

Carbohydrate-active enzymes of this genome, by CAZy family (locus or protein name [GenBank protein]).
Taxonomy ID: 1294350
Lineage: cellular organisms; Eukaryota; Opisthokonta; Fungi; Dikarya; Ascomycota; saccharomyceta; Saccharomycotina; Saccharomycetes; Saccharomycetales; Saccharomycetaceae; Saccharomyces; Saccharomyces cerevisiae
Glycoside Hydrolases (GH) in 52 proteins; GlycosylTransferases (GT) in 67 proteins; Carbohydrate Esterases (CE) in 2 proteins; Auxiliary Activitys (AA) in 6 proteins; Carbohydrate-Binding Modules (CBM) in 15 proteins

GH5 (5): H798_YJM1338B00164 [AJQ11136.1]; H798_YJM1338I00187 [AJR46832.1]; H798_YJM1338O00357 (Spr1) [AJT96508.1]; H798_YJM1338L05129 (Exg1) [AJV54878.1]; H798_YJM1338D00491 (Exg2) [AJU94437.1]
GH13 (3): H798_YJM1338B00408 (Mal32) [AJQ11371.1]; H798_YJM1338I00006 (Ima3) [AJR46672.1]; H798_YJM1338G00553 (Ima1) [AJS22587.1]
GH13+GH133 (1): H798_YJM1338P00458 (Gdb1) [AJW18860.1]
GH15 (1): H798_YJM1338I00081 (Sga1) [AJR46737.1]
GH16 (3): H798_YJM1338G00404 (Skn1) [AJS22455.1]; H798_YJM1338G00456 (Crh1) [AJS22496.1]; H798_YJM1338P00431 (Kre6) [AJW18835.1]
GH17 (4): H798_YJM1338G00548 (Bgl2) [AJS22582.1]; H798_YJM1338G00545 (Scw4) [AJS22579.1]; H798_YJM1338G00232 (Scw11) [AJS22299.1]; H798_YJM1338M00451 (Scw10) [AJS84858.1]
GH18 (1): H798_YJM1338D00583 (Cts2) [AJU94520.1]
GH18+CBM19 (1): H798_YJM1338L05116 (Cts1) [AJV54865.1]
GH28 (1): H798_YJM1338J00365 (Pgu1) [AJV41161.1]
GH31 (1): H798_YJM1338B00336 (Rot2) [AJQ11302.1]
GH32 (1): H798_YJM1338I00014 (Suc2) [AJR46675.1]
GH37 (2): H798_YJM1338B00109 (Nth2) [AJQ11087.1]; H798_YJM1338D00238 (Nth1) [AJU94203.1]
GH38 (1): H798_YJM1338G00107 (Ams1) [AJS22188.1]
GH47 (3): H798_YJM1338L00118 (Mnl2) [AJV54674.1]; H798_YJM1338H00269 (Mnl1) [AJV31990.1]; H798_YJM1338J00344 (Mns1) [AJV41140.1]
GH63 (1): H798_YJM1338G00233 (Cwh41) [AJS22300.1]
GH65 (1): H798_YJM1338P00303 (Ath1) [AJW18721.1]
GH72 (3): H798_YJM1338M00354 (Gas3) [AJS84766.1]; H798_YJM1338O00031 (Gas4) [AJT96213.1]; H798_YJM1338O00135 (Gas5) [AJT96309.1]
GH72+CBM43 (2): H798_YJM1338M00453 (Gas1) [AJS84860.1]; H798_YJM1338L05174 (Gas2) [AJV54913.1]
GH76 (2): H798_YJM1338K00176 (Dcw1) [AJS45724.1]; H798_YJM1338M00378 (Dfg5) [AJS84790.1]
GH81 (2): H798_YJM1338N00399 (Dse4) [AJT21296.1]; H798_YJM1338L00198 (Acf2) [AJV54749.1]
GH132 (5): H798_YJM1338I00055 (Sim1) [AJR46714.1]; H798_YJM1338K00266 (Uth1) [AJS45806.1]; H798_YJM1338M00386 [AJS84797.1]; H798_YJM1338N00260 (Sun4) [AJT21178.1]; H798_YJM1338J00097 (Nca3) [AJV40924.1]
GHnc (4): H798_YJM1338B00187 (Ecm33) [AJQ11158.1]; H798_YJM1338C00024 (Sps22) [AJQ41198.1]; H798_YJM1338M00334 [AJS84747.1]; H798_YJM1338D00291 (Pst1) [AJU94249.1]
GT1 (3): H798_YJM1338B00180 (Alg14) [AJQ11151.1]; H798_YJM1338G00213 (Alg13) [AJS22283.1]; H798_YJM1338L05025 (Atg26) [AJV54780.1]
GT2 (5): H798_YJM1338B00145 (Chs2) [AJQ11119.1]; H798_YJM1338B00130 (Chs3) [AJQ11107.1]; H798_YJM1338N00137 (Chs1) [AJT21059.1]; H798_YJM1338P00053 (Alg5) [AJW18484.1]; H798_YJM1338P00457 (Dpm1) [AJW18859.1]
GT3 (2): H798_YJM1338L05089 (Gsy2) [AJV54839.1]; H798_YJM1338F00081 (Gsy1) [AJV22354.1]
GT4 (3): H798_YJM1338G00195 (Alg2) [AJS22268.1]; H798_YJM1338N00277 (Alg11) [AJT21193.1]; H798_YJM1338P00105 (Spt14) [AJW18533.1]
GT8 (2): H798_YJM1338O00483 (Gnt1) [AJT96626.1]; H798_YJM1338J00076 (Glg2) [AJV40903.1]
GT15 (9): H798_YJM1338B00306 (Ktr4) [AJQ11275.1]; H798_YJM1338B00314 (Ktr3) [AJQ11282.1]; H798_YJM1338I00096 (Ktr7) [AJR46749.1]; H798_YJM1338K00284 (Ktr2) [AJS45823.1]; H798_YJM1338N00300 (Ktr5) [AJT21211.1]; H798_YJM1338O00268 (Ktr1) [AJT96426.1]; H798_YJM1338D00691 (Kre2) [AJU94623.1]; H798_YJM1338P00226 (Ktr6) [AJW18648.1]; H798_YJM1338J00074 (Yur1) [AJV40901.1]
GT20 (4): H798_YJM1338B00234 (Tps1) [AJQ11203.1]; H798_YJM1338M00034 (Tsl1) [AJS84482.1]; H798_YJM1338M00404 (Tps3) [AJS84813.1]; H798_YJM1338D00312 (Tps2) [AJU94268.1]
GT22 (4): H798_YJM1338G00119 (Gpi10) [AJS22200.1]; H798_YJM1338N00359 (Alg12) [AJT21263.1]; H798_YJM1338N00114 (Alg9) [AJT21036.1]; H798_YJM1338O00315 (Smp3) [AJT96468.1]
GT24 (1): H798_YJM1338O00496 (Kre5) [AJT96639.1]
GT32 (4): H798_YJM1338B00268 (Csh1) [AJQ11237.1]; H798_YJM1338G00222 (Och1) [AJS22290.1]; H798_YJM1338P00222 (Sur1) [AJW18645.1]; H798_YJM1338J00290 (Hoc1) [AJV41091.1]
GT33 (1): H798_YJM1338B00220 (Alg1) [AJQ11189.1]
GT34 (2): H798_YJM1338D00475 (Mnn10) [AJU94421.1]; H798_YJM1338J00033 (Mnn11) [AJV40863.1]
GT35 (1): H798_YJM1338P00434 (Gph1) [AJW18837.1]
GT39 (7): H798_YJM1338A00040 (Pmt2) [AJO96058.1]; H798_YJM1338G00466 (Pmt6) [AJS22505.1]; H798_YJM1338O00484 (Pmt3) [AJT96627.1]; H798_YJM1338D00535 [AJU94477.1]; H798_YJM1338D00147 (Pmt1) [AJU94121.1]; H798_YJM1338D00148 (Pmt5) [AJU94122.1]; H798_YJM1338J00357 (Pmt4) [AJV41153.1]
GT48 (3): H798_YJM1338G00292 (Gsc2) [AJS22355.1]; H798_YJM1338M00452 (Fks3) [AJS84859.1]; H798_YJM1338L05173 (Fks1) [AJV54912.1]
GT50 (1): H798_YJM1338J00233 (Gpi14) [AJV41041.1]
GT57 (2): H798_YJM1338O00236 (Alg8) [AJT96396.1]; H798_YJM1338O00169 (Alg6) [AJT96337.1]
GT58 (1): H798_YJM1338B00027 (Alg3) [AJQ11009.1]
GT59 (1): H798_YJM1338G00496 (Die2) [AJS22532.1]
GT62 (3): H798_YJM1338M00017 (Van1) [AJS84468.1]; H798_YJM1338E00040 (Anp1) [AJU47543.1]; H798_YJM1338P00229 (Mnn9) [AJW18651.1]
GT66 (1): H798_YJM1338G00237 (Stt3) [AJS22304.1]
GT71 (6): H798_YJM1338B00122 (Mnn2) [AJQ11099.1]; H798_YJM1338I00164 (Mnt3) [AJR46811.1]; H798_YJM1338G00007 (Mnt2) [AJS22095.1]; H798_YJM1338N00392 (Mnt4) [AJT21291.1]; H798_YJM1338E00080 (Mnn1) [AJU47577.1]; H798_YJM1338J00030 (Mnn5) [AJV40860.1]
GT76 (1): H798_YJM1338B00112 (Gpi18) [AJQ11090.1]
CE4 (2): H798_YJM1338L05137 (Cda1) [AJV54884.1]; H798_YJM1338L05139 (Cda2) [AJV54886.1]
AA1 (3): H798_YJM1338M00201 (Fet3) [AJS84627.1]; H798_YJM1338D00713 (Gmc1) [AJU94645.1]; H798_YJM1338F00019 (Fet5) [AJV22301.1]
AA6 (3): H798_YJM1338B00159 (Rfs1) [AJQ11132.1]; H798_YJM1338C00070 (Ycp4) [AJQ41240.1]; H798_YJM1338D00267 (Pst2) [AJU94229.1]
CBM18+GH16 (2): H798_YJM1338E00036 (Utr2) [AJU47539.1]; H798_YJM1338L05047 (Crr1) [AJV54802.1]
CBM21 (4): H798_YJM1338I00133 (Pig2) [AJR46783.1]; H798_YJM1338E00144 (Gip2) [AJU47636.1]; H798_YJM1338O00344 (Gac1) [AJT96496.1]; H798_YJM1338L05105 (Pig1) [AJV54854.1]
CBM48 (5): H798_YJM1338G00054 (Sip2) [AJS22141.1]; H798_YJM1338N00154 (Mdg1) [AJT21075.1]; H798_YJM1338E00112 (Gal83) [AJU47606.1]; H798_YJM1338H00209 (Crp1) [AJV31936.1]; H798_YJM1338P00094 (Uip4) [AJW18523.1]
CBM48+GH13 (1): H798_YJM1338E00069 (Glc3) [AJU47568.1]